glycolysis pathway
Rattus rattus, Rat Genome Database Pathway Ontology annotations

The glycolytic pathway converts the six-carbon glucose to two three-carbon pyruvate molecules. The ten reactions of glycolysis can be subdivided into an energy-consuming 'stage I' and an energy-generating 'stage II'. The net energy yield is two molecules of ATP. Pyruvate can be further oxidized via the citrate cycle, converted to lactose under anaerobic conditions or back to glucose via gluconeogenesis.

Identifier: PW:0000640
Parent terms: is a glycolysis/gluconeogenesis pathway; is a glucose oxidation pathway
Evidence codes: ISO sequence orthology

Genes annotated directly (18):
- Aldob (aldolase, fructose-bisphosphate B): ISO PMID:5251864
- Eno1 (enolase 1): ISO from SMPDB; ISO PMID:18560153
- Gck (glucokinase): ISO PMID:4273555
- Hk1 (hexokinase 1): ISO PMID:4353083
- Hk2 (hexokinase 2): ISO from SMPDB; ISO PMID:9540816
- Hk3 (hexokinase 3): ISO PMID:9540816
- LOC116891505 (uncharacterized LOC116891505): ISO from SMPDB; ISO PMID:5251864
- Pfkfb2 (6-phosphofructo-2-kinase/fructose-2,6-biphosphatase 2): ISO PMID:15170386
- Pfkfb3 (6-phosphofructo-2-kinase/fructose-2,6-biphosphatase 3): ISO PMID:15170386
- Pfkfb4 (6-phosphofructo-2-kinase/fructose-2,6-biphosphatase 4): ISO PMID:15170386
- Pfkl (phosphofructokinase, liver type): ISO PMID:2931076
- Pfkm (phosphofructokinase, muscle): ISO from SMPDB; ISO PMID:2931076
- Pfkp (phosphofructokinase, platelet): ISO PMID:2931076
- Pgam1 (phosphoglycerate mutase 1): ISO from SMPDB; ISO PMID:18092946
- Pgam2 (phosphoglycerate mutase 2): ISO from SMPDB; ISO PMID:18092946
- Pgk1 (phosphoglycerate kinase 1): ISO PMID:3091090
- Pklr (pyruvate kinase L/R): ISO from SMPDB; ISO PMID:4273555
- Pkm (pyruvate kinase M1/2): ISO PMID:4273555

Genes annotated directly: ISO from SMPDB (7):
- Slc2a2 (solute carrier family 2 member 2)
- Gpi (glucose-6-phosphate isomerase)
- Pank1 (pantothenate kinase 1)
- G6pc1 (glucose-6-phosphatase catalytic subunit 1)
- Galm (galactose mutarotase)
- Tpi1 (triosephosphate isomerase 1)
- Bpgm (bisphosphoglycerate mutase)
